Organism: Tripterygium wilfordii
Source: MapMan bin assignment (PLAZA 5.0)

Genes assigned to this bin (3):
- TWI38G0089
- TWI63G1766
- TWI63G1637

MapMan bin: Multi-process regulation > phosphatidylinositol and inositol phosphate system > degradation > myo-inositol-1-phosphate phosphatase
Identifier: 27.5.2.1
Parent bin: Multi-process regulation > phosphatidylinositol and inositol phosphate system > degradation
